Organism: Malus domestica
Source: MapMan bin assignment (PLAZA 5.0)

Transferase (2):
MD12G1086200, MD14G1080600

Alpha-1,3-glucosyltransferase (1):
MD02G1223000

Alpha-1,2 glucosyltransferase (2):
MD04G1127500, MD12G1140900

Flippase (1):
MD11G1042200

ALG13-ALG14 transferase heterodimer (5):
MD05G1092100, MD04G1208300, MD10G1065300, MD10G1265600, MD05G1289800

Beta-1,4-mannosyl-transferase (2):
MD10G1195500, MD05G1209100

Alpha-1,3/1,6-mannosyltransferase (2):
MD00G1077900, MD11G1264500

Alpha-1,2-mannosyltransferase (2):
MD07G1223900, MD01G1154800

Alpha-1,6 mannosyltransferase (1):
MD07G1098100

Alpha-1,3-mannosyltransferase (3):
MD03G1285100, MD03G1285200, MD11G1304600

Alpha-1,2-mannosyltransferase (2):
MD03G1241900, MD11G1261800

Alpha-1,3-glucosyltransferase (1):
MD15G1418600

MapMan bin: Protein modification > glycosylation > N-linked glycosylation > dolichol-phosphate-linked oligosaccharide precursor assembly
Identifier: 18.1.1.4
Parent bin: Protein modification > glycosylation > N-linked glycosylation
Child terms with annotated genes: Protein modification > glycosylation > N-linked glycosylation > dolichol-phosphate-linked oligosaccharide precursor assembly > UDP-N-acetylglucosamine-phosphate transferase (ALG7) (2); Protein modification > glycosylation > N-linked glycosylation > dolichol-phosphate-linked oligosaccharide precursor assembly > alpha-1,3-glucosyltransferase (ALG8) (1); Protein modification > glycosylation > N-linked glycosylation > dolichol-phosphate-linked oligosaccharide precursor assembly > alpha-1,2 glucosyltransferase (ALG10) (2); Protein modification > glycosylation > N-linked glycosylation > dolichol-phosphate-linked oligosaccharide precursor assembly > flippase (RFT1) (1); Protein modification > glycosylation > N-linked glycosylation > dolichol-phosphate-linked oligosaccharide precursor assembly > ALG13-ALG14 UDP-N-acetylglucosamine transferase heterodimer (5); Protein modification > glycosylation > N-linked glycosylation > dolichol-phosphate-linked oligosaccharide precursor assembly > beta-1,4-mannosyl-transferase (ALG1) (2); Protein modification > glycosylation > N-linked glycosylation > dolichol-phosphate-linked oligosaccharide precursor assembly > alpha-1,3/1,6-mannosyltransferase (ALG2) (2); Protein modification > glycosylation > N-linked glycosylation > dolichol-phosphate-linked oligosaccharide precursor assembly > alpha-1,2-mannosyltransferase (ALG11) (2); Protein modification > glycosylation > N-linked glycosylation > dolichol-phosphate-linked oligosaccharide precursor assembly > alpha-1,6 mannosyltransferase (ALG12) (1); Protein modification > glycosylation > N-linked glycosylation > dolichol-phosphate-linked oligosaccharide precursor assembly > alpha-1,3-mannosyltransferase (ALG3) (3); Protein modification > glycosylation > N-linked glycosylation > dolichol-phosphate-linked oligosaccharide precursor assembly > alpha-1,2-mannosyltransferase (ALG9) (2); Protein modification > glycosylation > N-linked glycosylation > dolichol-phosphate-linked oligosaccharide precursor assembly > alpha-1,3-glucosyltransferase (ALG6) (1)
